Heme O biosynthesis in Martinezella multihospitum

Class: Porphyrin-containing compound metabolism. Proteins placed by automatic annotation (unreviewed entries).

Sub-pathway: heme O from protoheme
Step 1 of 1: heme o synthase (EC 2.5.1.141). Genes: ctaB (GA0061103_2805, A0A1C3UXA3)
  heme b + (2E,6E)-farnesyl diphosphate + H2O = Fe(II)-heme o + diphosphate [RHEA:28070]
